Type IX secretion/gliding motility system in Faecalibacter bovis ZY171143

Genome GCF_017948305.1 (Bacteroidota); 15 of 17 orthologous groups present.

- PorK, Type IX secretion system/gliding motility periplasmic component PorK/GldK, forms PorK-PorN ring (COG6063): J9309_RS02455 (WP_230476854.1, 480 aa)
- PorL, Type IX secretion system/gliding motility motor stator component PorL/GldL (COG6064): J9309_RS02450 (WP_230476853.1, 224 aa)
- PorM, Type IX secretion system/gliding motility motor rotor component PorM/GldM (COG6065): J9309_RS02445 (WP_230476852.1, 518 aa)
- PorN, Type IX secretion system/gliding motility periplasmic component PorN/GldN, forms PorK-PorN ring (COG6066): J9309_RS02440 (WP_230476851.1, 307 aa)
- PorP, Outer membrane porin, includes type IX secretion system component PorP/SprF (COG6067): J9309_RS00105 (WP_230476441.1, 320 aa), J9309_RS03045 (WP_230476969.1, 313 aa)
- PorQ, Type IX secretion system outer membrane component PorQ (COG6068): J9309_RS06090 (WP_230477665.1, 341 aa)
- PorT, Type IX secretion system outer membrane porin PorT/SprT, contains beta-barrel domain (COG6069): J9309_RS01185 (WP_230476631.1, 254 aa), J9309_RS01870 (WP_230476754.1, 215 aa), J9309_RS01935 (WP_317192141.1, 198 aa), J9309_RS09010 (WP_230475557.1, 212 aa), J9309_RS09020 (WP_230475559.1, 199 aa), J9309_RS09165 (WP_230475580.1, 403 aa)
- PorU, Type IX secretion system sortase component PorU (COG6070): J9309_RS11705 (WP_230476065.1, 1298 aa)
- PorV, Type IX secretion system outer membrane component PorV/LptO (COG6071): J9309_RS11710 (WP_230476066.1, 393 aa)
- Plug, Type IX secretion system periplasmic plug component (COG6074): J9309_RS06700 (WP_230477811.1, 421 aa)
- PorX, Response regulator PorX of type IX secretion system, combines REC and PglZ domains (COG6076): J9309_RS12820 (WP_230476279.1, 517 aa)
- SprA, Type IX secretion system outer membrane translocon component Sov/SprA (COG6073): J9309_RS03495 (WP_230477104.1, 2398 aa)
- CTD-A, Type IX system secreted protein, contains C-terminal sorting domain type A (COG6083): J9309_RS00435 (WP_230476498.1, 868 aa), J9309_RS01140 (WP_230476623.1, 354 aa), J9309_RS01150 (WP_230476625.1, 111 aa), J9309_RS02305 (WP_230476832.1, 276 aa), J9309_RS02505 (WP_230476864.1, 764 aa), J9309_RS02905 (WP_230476942.1, 871 aa), J9309_RS03010 (WP_230476963.1, 928 aa), J9309_RS03015 (WP_230476964.1, 970 aa), J9309_RS03375 (WP_230477050.1, 522 aa), J9309_RS03550 (WP_230477132.1, 1474 aa), J9309_RS03675 (WP_230477157.1, 687 aa), J9309_RS04035 (WP_230477220.1, 483 aa), J9309_RS04835 (WP_230477406.1, 527 aa), J9309_RS04855 (WP_230477410.1, 321 aa), J9309_RS05940 (WP_230477642.1, 270 aa), J9309_RS06230 (WP_230477687.1, 486 aa), J9309_RS07390 (WP_230475258.1, 305 aa), J9309_RS07570 (WP_230475287.1, 304 aa), J9309_RS07735 (WP_230475326.1, 90 aa), J9309_RS08080 (WP_230475389.1, 738 aa), J9309_RS08250 (WP_230475419.1, 1475 aa), J9309_RS08260 (WP_230475421.1, 928 aa), J9309_RS08890 (WP_230475534.1, 584 aa), J9309_RS10685 (WP_230475867.1, 248 aa), J9309_RS10690 (WP_230475868.1, 261 aa), J9309_RS10845 (WP_230475897.1, 962 aa), J9309_RS11155 (WP_230475957.1, 381 aa), J9309_RS11160 (WP_230475958.1, 347 aa), J9309_RS11205 (WP_230475968.1, 878 aa), J9309_RS11585 (WP_230476042.1, 367 aa), J9309_RS13305 (WP_230476370.1, 366 aa), J9309_RS13525 (WP_230476411.1, 742 aa)
- CTD-B, Type IX system secreted protein, contains C-terminal sorting domain type B (COG6085): J9309_RS00110 (WP_230476442.1, 1020 aa), J9309_RS00635 (WP_230476534.1, 1089 aa), J9309_RS02235 (WP_230476823.1, 802 aa), J9309_RS03050 (WP_230476970.1, 985 aa), J9309_RS09115 (WP_230475571.1, 760 aa), J9309_RS10680 (WP_230475866.1, 468 aa), J9309_RS13465 (WP_230476400.1, 1634 aa), J9309_RS13615 (WP_317192130.1, 929 aa)
- CTD-C, Type IX system secreted protein, contains C-terminal sorting domain type C (COG6086): J9309_RS01720 (WP_230476731.1, 697 aa), J9309_RS08265 (WP_230475422.1, 1030 aa)
Not found in this genome: PorW (COG6072), SprB (COG6075)
